Pathway: Glycerolipid metabolism - Sulfodiicoccus acidiphilus
KEGG pathway sacd00561
Organism: Sulfodiicoccus acidiphilus (Prokaryotes > Archaea > Thermoproteota > Sulfodiicoccus)
Projected from a reference pathway through KEGG orthologs, so not all of it need apply to this organism.
Class: Metabolism > Lipid metabolism

## Reactions
UDP-glucose => UDP-6-sulfoquinovose. UDP-glucose + Sulfite <=> UDP-6-sulfoquinovose + H2O (R05775, EC 3.13.1.1). Catalysed by UDP-sulfoquinovose synthase: HS1genome_1332.
Glycerol => sn-Glycerol 3-phosphate. ATP + Glycerol <=> ADP + sn-Glycerol 3-phosphate (R00847, EC 2.7.1.30). Catalysed by glycerol kinase: HS1genome_0563.
1,2-Diacyl-sn-glycerol => 3-D-Glucosyl-1,2-diacylglycerol. UDP-glucose + 1,2-Diacyl-sn-glycerol <=> UDP + 3-D-Glucosyl-1,2-diacylglycerol (R02689, EC 2.4.1.336). Catalysed by 1,2-diacylglycerol 3-beta-glucosyltransferase: HS1genome_1446.
D-Glycerate => 2-Phospho-D-glycerate. D-Glycerate + ATP <=> 2-Phospho-D-glycerate + ADP (R08572, EC 2.7.1.165). Catalysed by glycerate 2-kinase: HS1genome_0230.
